Organism: Schumannella luteola. Proteins placed by automatic annotation (unreviewed entries).

Member: D-alanine--D-alanine ligase (EC 6.3.2.4). Genes: ddl (BJ979_000690, A0A852Y9U5), ddl (BJ979_001536, A0A852YC48)
  2 D-alanine + ATP = D-alanyl-D-alanine + ADP + phosphate + H(+) [RHEA:11224]
Member: UDP-N-acetylmuramate dehydrogenase (EC 1.3.1.98). Genes: murB (BJ979_001176, A0A852YB17)
  UDP-N-acetyl-alpha-D-muramate + NADP(+) = UDP-N-acetyl-3-O-(1-carboxyvinyl)-alpha-D-glucosamine + NADPH + H(+) [RHEA:12248]
Member: glutamate racemase (EC 5.1.1.3). Genes: murI (BJ979_002190, A0A852YE36)
  L-glutamate = D-glutamate [RHEA:12813]
Member: UDP-N-acetylmuramoyl-L-alanine--D-glutamate ligase (EC 6.3.2.9). Genes: murD (BJ979_002754, A0A852YLQ1)
  UDP-N-acetyl-alpha-D-muramoyl-L-alanine + D-glutamate + ATP = UDP-N-acetyl-alpha-D-muramoyl-L-alanyl-D-glutamate + ADP + phosphate + H(+) [RHEA:16429]
Member: UDP-N-acetylglucosamine 1-carboxyvinyltransferase (EC 2.5.1.7). Genes: murA (BJ979_001532, A0A852Y7H0)
  phosphoenolpyruvate + UDP-N-acetyl-alpha-D-glucosamine = UDP-N-acetyl-3-O-(1-carboxyvinyl)-alpha-D-glucosamine + phosphate [RHEA:18681]
Member: UDP-N-acetylmuramate--L-alanine ligase (EC 6.3.2.8). Genes: murC (BJ979_002751, A0A852YS90)
  UDP-N-acetyl-alpha-D-muramate + L-alanine + ATP = UDP-N-acetyl-alpha-D-muramoyl-L-alanine + ADP + phosphate + H(+) [RHEA:23372]
Member: UDP-N-acetylmuramoyl-tripeptide--D-alanyl-D-alanine ligase (EC 6.3.2.10). Genes: murF (BJ979_002756, A0A852YFR6)
  D-alanyl-D-alanine + UDP-N-acetyl-alpha-D-muramoyl-L-alanyl-gamma-D-glutamyl-meso-2,6-diaminopimelate + ATP = UDP-N-acetyl-alpha-D-muramoyl-L-alanyl-gamma-D-glutamyl-meso-2,6-diaminopimeloyl-D-alanyl-D-alanine + ADP + phosphate + H(+) [RHEA:28374]
Member: phospho-N-acetylmuramoyl-pentapeptide-transferase (EC 2.7.8.13). Genes: mraY (BJ979_002755, A0A852YQZ6)
  UDP-N-acetyl-alpha-D-muramoyl-L-alanyl-gamma-D-glutamyl-meso-2,6-diaminopimeloyl-D-alanyl-D-alanine + di-trans,octa-cis-undecaprenyl phosphate = di-trans,octa-cis-undecaprenyl diphospho-N-acetyl-alpha-D-muramoyl-L-alanyl-D-glutamyl-meso-2,6-diaminopimeloyl-D-alanyl-D-alanine + UMP [RHEA:28386]
Member: undecaprenyldiphospho-muramoylpentapeptide beta-N-acetylglucosaminyltransferase (EC 2.4.1.227). Genes: murG (BJ979_002752, A0A852YAZ4)
  di-trans,octa-cis-undecaprenyl diphospho-N-acetyl-alpha-D-muramoyl-L-alanyl-D-glutamyl-meso-2,6-diaminopimeloyl-D-alanyl-D-alanine + UDP-N-acetyl-alpha-D-glucosamine = di-trans,octa-cis-undecaprenyl diphospho-[N-acetyl-alpha-D-glucosaminyl-(1->4)]-N-acetyl-alpha-D-muramoyl-L-alanyl-D-glutamyl-meso-2,6-diaminopimeloyl-D-alanyl-D-alanine + UDP + H(+) [RHEA:31227]
Member: lipid II isoglutaminyl synthase (glutamine-hydrolyzing) (EC 6.3.5.13). Genes: murT (BJ979_002495, A0A852YQ61)
  beta-D-GlcNAc-(1->4)-Mur2Ac(oyl-L-Ala-gamma-D-Glu-L-Lys-D-Ala-D-Ala)-di-trans,octa-cis-undecaprenyl diphosphate + L-glutamine + ATP + H2O = beta-D-GlcNAc-(1->4)-Mur2Ac(oyl-L-Ala-D-isoglutaminyl-L-Lys-D-Ala-D-Ala)-di-trans,octa-cis-undecaprenyl diphosphate + L-glutamate + ADP + phosphate + H(+) [RHEA:57928]
  beta-D-GlcNAc-(1->4)-Mur2Ac(oyl-L-Ala-gamma-D-Glu-L-Lys-D-Ala-D-Ala)-di-trans,octa-cis-undecaprenyl diphosphate + ATP = beta-D-GlcNAc-(1->4)-Mur2Ac(oyl-L-Ala-gamma-D-O-P-Glu-L-Lys-D-Ala-D-Ala)-di-trans,octa-cis-undecaprenyl diphosphate + ADP [RHEA:59488]
  beta-D-GlcNAc-(1->4)-Mur2Ac(oyl-L-Ala-gamma-D-O-P-Glu-L-Lys-D-Ala-D-Ala)-di-trans,octa-cis-undecaprenyl diphosphate + NH4(+) = beta-D-GlcNAc-(1->4)-Mur2Ac(oyl-L-Ala-D-isoglutaminyl-L-Lys-D-Ala-D-Ala)-di-trans,octa-cis-undecaprenyl diphosphate + phosphate + H(+) [RHEA:57932]
Other members. Genes: murE (BJ979_002757, A0A852YG62)

Pathway: peptidoglycan biosynthesis (cell wall biogenesis) in Schumannella luteola.
